MapMan bin: Cell division > DNA replication > initiation > MCM8-9 auxiliary complex > component MCM8
Species: Glycine max
Database: MapMan bin assignment (MapMan store resource 533)
Identifier: 13.1.2.2.1
Parent bin: Cell division > DNA replication > initiation > MCM8-9 auxiliary complex

Genes assigned to this bin (1):
- LOC100784549 (probable DNA helicase MCM8)
